CTP biosynthesis via de novo pathway in Dromas ardeola

Class: Pyrimidine metabolism. Proteins placed by automatic annotation (unreviewed entries).

Sub-pathway: CTP from UDP
Step 2 of 2: CTP synthase (glutamine hydrolyzing) (EC 6.3.4.2). Genes: Ctps2 (DROARD_R04224, A0A7K5XFR8), Ctps1 (DROARD_R01291, A0A7K5XKC7)
  UTP + L-glutamine + ATP + H2O = CTP + L-glutamate + ADP + phosphate + 2 H(+) [RHEA:26426]
